Pathway: G protein mediated signaling pathway via Galphaq family
Species: Sus scrofa
Database: Rat Genome Database Pathway Ontology annotations
Description: Based on sequence similarity, the Galpha genes have been grouped into four classes. Exchange of GDP to GTP promoted through binding to receptors dissociates the heterotrimeric Galpha/beta/gamma complex. GTP-bound Galpha can then interact with downstream effectors. Lipid modification of Galpha regulates membrane localization and interactions with specific effectors.
Identifier: PW:0000229
Parent terms: is a heterotrimeric G protein mediated signaling pathway
Evidence codes: ISO sequence orthology

Genes annotated directly (33):
- ADRA1A (adrenoceptor alpha 1A): ISO PMID:11454900
- ADRA1B (adrenoceptor alpha 1B): ISO PMID:11454900
- ADRA1D (adrenoceptor alpha 1D): ISO PMID:11454900
- AGTR1 (angiotensin II receptor type 1): ISO PMID:11906170
- AVPR1A (vasopressin receptor 1A): ISO PMID:14624682
- AVPR1B (vasopressin receptor 1B): ISO PMID:14624682; ISO PMID:19047484
- BDKRB1 (bradykinin receptor B1): ISO PMID:16177542
- BDKRB2 (bradykinin receptor B2): ISO PMID:16177542
- CASR (calcium sensing receptor): ISO PMID:12239094
- CHRM1 (cholinergic receptor muscarinic 1): ISO PMID:23841840
- CHRM3 (cholinergic receptor muscarinic 3): ISO PMID:23841840
- CHRM5 (cholinergic receptor muscarinic 5): ISO PMID:23841840
- DRD1 (dopamine receptor D1): ISO PMID:25671228
- DRD2 (dopamine receptor D2): ISO PMID:25671228
- DRD5 (dopamine receptor D5): ISO PMID:25671228
- GHSR (growth hormone secretagogue receptor): ISO PMID:15788704
- GNA11 (G protein subunit alpha 11): ISO PMID:11395409
- GNA14 (G protein subunit alpha 14): ISO PMID:11395409
- GNA15 (G protein subunit alpha 15): ISO PMID:11395409; ISO PMID:9685675
- GNAQ (G protein subunit alpha q): ISO PMID:11395409; ISO PMID:12890892
- HCRTR1 (hypocretin receptor 1): ISO PMID:12890892
- HCRTR2 (hypocretin receptor 2): ISO PMID:12890892
- LPAR1 (lysophosphatidic acid receptor 1): ISO PMID:16504475
- LPAR3 (lysophosphatidic acid receptor 3): ISO PMID:16504475
- OXTR (oxytocin receptor): ISO PMID:14624682; ISO PMID:9575824
- PLCB1 (phospholipase C beta 1): ISO PMID:11395409
- PLCB2 (phospholipase C beta 2): ISO PMID:11395409
- PLCB3 (phospholipase C beta 3): ISO PMID:11395409
- PLCB4 (phospholipase C beta 4): ISO PMID:11395409
- PTH1R (parathyroid hormone 1 receptor): ISO PMID:19395963; ISO PMID:9054374
- RGS2 (regulator of G protein signaling 2): ISO PMID:12239094
- RGS4 (regulator of G protein signaling 4): ISO PMID:12239094
- RGS5 (regulator of G protein signaling 5): ISO PMID:21393447
